One subsystem of EMBL GEMs Gordonia malaquae NBRC 108250, a genome-scale metabolic model of Gordonia malaquae NBRC 108250: 23 reactions and 24 genes.
The model file names no subsystems; reactions are grouped by the subsystem or pathway that their identifiers have in BiGG, VMH, KEGG or MetaCyc, so a group may be only a fragment of its pathway.

- Ethanol + NADP+ ⇌ Acetaldehyde + H+ + NADPH in the cytosol. Alcohol dehydrogenase (ethanol, NADP) (EC 1.1.1.1, 1.1.1.184, 1.1.1.2), no gene assigned.
- D-Glycerate 2-phosphate ⇌ H2O + Phosphoenolpyruvate in the cytosol. Enolase (EC 4.2.1.11), encoded by WP_040520570.1.
- ADP + H+ + Phosphoenolpyruvate → ATP + Pyruvate in the cytosol. Pyruvate kinase (EC 2.7.1.40), encoded by WP_008376639.1.
- L-Lactate + NAD+ ⇌ H+ + NADH + Pyruvate in the cytosol. L-lactate dehydrogenase (EC 1.1.1.27), encoded by WP_008376046.1 or WP_008377534.1.
- CoA + NAD+ + Pyruvate → Acetyl-CoA + CO2 + NADH in the cytosol. Pyruvate dehydrogenase (EC 2.3.1.12), encoded by WP_008376821.1 and WP_052005303.1 and WP_081604302.1.
- CoA + Pyruvate + 2 Oxidized ferredoxin → Acetyl-CoA + CO2 + H+ + 2 Reduced ferredoxin in the cytosol. Pyruvate-ferredoxin oxidoreductase (EC 1.2.7.1, 1.2.7.11), no gene assigned.
- NAD+ + Dihydrolipolprotein → H+ + NADH + Lipoylprotein in the cytosol. Glycine-cleavage complex (EC 1.8.1.4), no gene assigned.
- GTP + Oxaloacetate → CO2 + GDP + Phosphoenolpyruvate in the cytosol. PEPCK re (EC 4.1.1.32), encoded by WP_008377131.1.
- D-Glycerate 2-phosphate ⇌ 3-Phospho-D-glycerate in the cytosol. Phosphoglycerate mutase (EC 5.4.2.12), encoded by WP_008377464.1 or WP_008377578.1 or WP_008381957.1 or WP_081604226.1.
- 3-Phospho-D-glycerate + ATP ⇌ 3-Phospho-D-glyceroyl phosphate + ADP in the cytosol. Phosphoglycerate kinase (EC 2.7.2.3), encoded by WP_008377918.1.
- Glyceraldehyde 3-phosphate + NAD+ + Phosphate ⇌ 3-Phospho-D-glyceroyl phosphate + H+ + NADH in the cytosol. Glyceraldehyde-3-phosphate dehydrogenase (EC 1.2.1.59), encoded by WP_008377919.1.
- D-Fructose 1,6-bisphosphate ⇌ Dihydroxyacetone phosphate + Glyceraldehyde 3-phosphate in the cytosol. Fructose-bisphosphate aldolase (EC 4.1.2.13), encoded by WP_008379553.1.
- Dihydroxyacetone phosphate ⇌ Glyceraldehyde 3-phosphate in the cytosol. Triose-phosphate isomerase (EC 5.3.1.1), encoded by WP_008377915.1.
- D-Fructose 1,6-bisphosphate + H2O → D-Fructose 6-phosphate + Phosphate in the cytosol. Fructose-bisphosphatase (EC 3.1.3.11), encoded by WP_008375791.1 or WP_008379736.1.
- ATP + D-Fructose 6-phosphate → ADP + D-Fructose 1,6-bisphosphate + H+ in the cytosol. Phosphofructokinase (EC 2.7.1.11), encoded by WP_008378118.1.
- D-Glucose 6-phosphate ⇌ D-Fructose 6-phosphate in the cytosol. Glucose-6-phosphate isomerase (EC 5.3.1.9), encoded by WP_008379090.1.
- D-Glucose 6-phosphate + H2O → D-Glucose + Phosphate in the cytosol. Glucose-6-phosphate phosphatase (EC 3.1.3.9), encoded by WP_008375705.1.
- ATP + D-Glucose → ADP + D-Glucose 6-phosphate + H+ in the cytosol. Hexokinase (D-glucose:ATP) (EC 2.7.1.2), encoded by WP_008376785.1.
- Glycogen → Branching glycogen in the cytosol. 1,4-alpha-glucan branching enzyme (glycogen -> bglycogen) (EC 2.4.1.18), encoded by WP_008378774.1.
- Branching glycogen → Glycogen in the cytosol. Glycogen debranching enzyme (bglycogen -> glycogen) (EC 2.4.1.18), no gene assigned.
- Glycogen + Phosphate → D-Glucose 1-phosphate in the cytosol. Glycogen phosphorylase, encoded by WP_008378774.1.
- ATP + D-Glucose 1-phosphate + H+ → ADPglucose + Diphosphate in the cytosol. Glucose-1-phosphate adenylyltransferase (EC 2.7.7.27), encoded by WP_008378216.1.
- ADPglucose → ADP + Glycogen + H+ in the cytosol. Glycogen synthase (ADPGlc) (EC 2.4.1.21), no gene assigned.

Subsystem: Glycolysis / Gluconeogenesis